Starch and sucrose metabolism - Bathymodiolus thermophilus thioautotrophic gill symbiont
KEGG pathway bthg00500
Organism: Bathymodiolus thermophilus thioautotrophic gill symbiont (Prokaryotes > Bacteria > other Gammaproteobacteria > unclassified Gammaproteobacteria)
Genes are placed on KEGG's reference pathway by orthology. The organism may not use every step.
Class: Metabolism > Carbohydrate metabolism

[Reactions]
* D-Glucose 1-phosphate => UDP-glucose. UTP + D-Glucose 1-phosphate <=> Diphosphate + UDP-glucose (R00289, EC 2.7.7.9). Catalysed by UTP--glucose-1-phosphate uridylyltransferase: MS2017_1771.
* D-Glucose 1-phosphate <=> D-Glucose 6-phosphate (R08639, EC 5.4.2.2). Catalysed by phosphomannomutase / phosphoglucomutase: MS2017_0894.
* D-Glucose 6-phosphate <=> D-Fructose 6-phosphate (R00771, EC 5.3.1.9). Catalysed by glucose-6-phosphate isomerase: MS2017_1772.
